Beta-ketoadipate pathway in Pseudomonas jessenii

Class: Aromatic compound metabolism. Proteins placed by automatic annotation (unreviewed entries).

Sub-pathway: 5-oxo-4,5-dihydro-2-furylacetate from catechol
Step 1 of 3: catechol 1,2-dioxygenase (EC 1.13.11.1). Genes: SAMN04490187_3378 (A0A231G104)
  catechol + O2 = cis,cis-muconate + 2 H(+) [RHEA:23852]
Step 3 of 3: muconolactone Delta-isomerase (EC 5.3.3.4). Genes: SAMN04490187_3377 (A0A231G1A5)
  (S)-muconolactone = (4,5-dihydro-5-oxofuran-2-yl)-acetate [RHEA:12348]

Sub-pathway: acetyl-CoA and succinyl-CoA from 3-oxoadipate
Step 1 of 2: 3-oxoadipate CoA-transferase (EC 2.8.3.6). Genes: SAMN04490187_4838 (A0A231FYQ7), SAMN04490187_4837 (A0A231FYS5), SAMN04490187_5171 (A0A231G3E3), SAMN04490187_5172 (A0A231G3J4), SAMN04490187_2271 (A0A231GJT5), SAMN04490187_2270 (A0A231GJU0), FHG55_21295 (A0A5C4KUU1), FHG55_21300 (A0A5C4KVN5), FHG55_13530 (A0A5C4KWG5), FHG55_13525 (A0A5C4KY69)
  3-oxoadipate + succinyl-CoA = 3-oxoadipyl-CoA + succinate [RHEA:12048]
